# Inositol phosphate metabolism - Nilaparvata lugens (brown planthopper)
KEGG pathway nlu00562
Organism: Nilaparvata lugens (brown planthopper) (Eukaryotes > Animals > Insects > other Insecta)
Genes are placed on KEGG's reference pathway by orthology. The organism may not use every step.
Class: Metabolism > Carbohydrate metabolism

[Inositol phosphate metabolism, PI=> PIP2 => Ins(1,4,5)P3 => Ins(1,3,4,5)P4 (module M00130, complete in this genome)]
1) 1-Phosphatidyl-D-myo-inositol => 1-Phosphatidyl-1D-myo-inositol 4-phosphate. ATP + 1-Phosphatidyl-D-myo-inositol <=> ADP + 1-Phosphatidyl-1D-myo-inositol 4-phosphate (R03361, EC 2.7.1.67). Catalysed by phosphatidylinositol 4-kinase A: Pi4KIIIalpha (111045145); phosphatidylinositol 4-kinase type 2: Pi4KIIalpha (111063935); phosphatidylinositol 4-kinase B: fwd (111048262).
2) 1-Phosphatidyl-1D-myo-inositol 4-phosphate => 1-Phosphatidyl-D-myo-inositol 4,5-bisphosphate. ATP + 1-Phosphatidyl-1D-myo-inositol 4-phosphate <=> ADP + 1-Phosphatidyl-D-myo-inositol 4,5-bisphosphate (R03469, EC 2.7.1.68). Catalysed by 1-phosphatidylinositol-4-phosphate 5-kinase: PIP5K59B (111044940), 111045295.
3) 1-Phosphatidyl-D-myo-inositol 4,5-bisphosphate => D-myo-Inositol 1,4,5-trisphosphate. 1-Phosphatidyl-D-myo-inositol 4,5-bisphosphate + H2O <=> D-myo-Inositol 1,4,5-trisphosphate + 1,2-Diacyl-sn-glycerol (R03435, EC 3.1.4.11). Catalysed by phosphatidylinositol phospholipase C, gamma-1: sl (111051096); phosphatidylinositol phospholipase C, beta: 111060497, Plc21C (111056951); phosphatidylinositol phospholipase C, epsilon: 111050143.
4) D-myo-Inositol 1,4,5-trisphosphate => 1D-myo-Inositol 1,3,4,5-tetrakisphosphate. ATP + D-myo-Inositol 1,4,5-trisphosphate <=> ADP + 1D-myo-Inositol 1,3,4,5-tetrakisphosphate (R03433, EC 2.7.1.127). Catalysed by 1D-myo-inositol-triphosphate 3-kinase: IP3K1 (111043234), IP3K2 (111058343).

[Inositol phosphate metabolism, Ins(1,3,4)P3 => phytate (module M00132, complete in this genome)]
1) 1D-myo-Inositol 1,3,4-trisphosphate => 1D-myo-Inositol 1,3,4,6-tetrakisphosphate. ATP + 1D-myo-Inositol 1,3,4-trisphosphate <=> ADP + 1D-myo-Inositol 1,3,4,6-tetrakisphosphate (R03429, EC 2.7.1.159). Catalysed by inositol-1,3,4-trisphosphate 5/6-kinase / inositol-tetrakisphosphate 1-kinase: 111054941.
2) 1D-myo-Inositol 1,3,4,6-tetrakisphosphate => 1D-myo-Inositol 1,3,4,5,6-pentakisphosphate. ATP + 1D-myo-Inositol 1,3,4,6-tetrakisphosphate <=> ADP + 1D-myo-Inositol 1,3,4,5,6-pentakisphosphate (R03478, EC 2.7.1.140). Catalysed by inositol-polyphosphate multikinase: Ipk2 (111050213).
3) 1D-myo-Inositol 1,3,4,5,6-pentakisphosphate => Phytic acid. Phytic acid + ADP <=> 1D-myo-Inositol 1,3,4,5,6-pentakisphosphate + ATP (R05202, EC 2.7.1.158). Catalysed by inositol-pentakisphosphate 2-kinase: Ipk1 (111062828).

[Inositol phosphate metabolism, Ins(1,3,4,5)P4 => Ins(1,3,4)P3 => myo-inositol (module M00131, partly present)]
1) 1D-myo-Inositol 1,3,4,5-tetrakisphosphate => 1D-myo-Inositol 1,3,4-trisphosphate. 1D-myo-Inositol 1,3,4,5-tetrakisphosphate + H2O <=> 1D-myo-Inositol 1,3,4-trisphosphate + Orthophosphate (R03430, EC 3.1.3.56). Catalysed by inositol polyphosphate 5-phosphatase INPP5A: 5PtaseI (111054438); inositol polyphosphate 5-phosphatase INPP5J/K: 111044469.
2) 1D-myo-Inositol 1,3,4-trisphosphate => D-myo-Inositol 3,4-bisphosphate. 1D-myo-Inositol 1,3,4-trisphosphate + H2O <=> D-myo-Inositol 3,4-bisphosphate + Orthophosphate (R03427, EC 3.1.3.57). Catalysed by inositol polyphosphate 1-phosphatase: Ipp (111043305).
3) D-myo-Inositol 3,4-bisphosphate => 1D-myo-Inositol 3-phosphate. Reaction R04372. No gene is listed for this step.
4) 1D-myo-Inositol 3-phosphate => myo-Inositol. 1D-myo-Inositol 3-phosphate + H2O <=> myo-Inositol + Orthophosphate (R01187, EC 3.1.3.25). Catalysed by myo-inositol-1(or 4)-monophosphatase: 111062998, 111054901, 111057635.

[Further reactions]
- 1-Phosphatidyl-D-myo-inositol => Inositol 1-phosphate. 1-Phosphatidyl-D-myo-inositol + H2O <=> Inositol 1-phosphate + 1,2-Diacyl-sn-glycerol (R03332, EC 3.1.4.11). Catalysed by phosphatidylinositol phospholipase C, gamma-1: sl; phosphatidylinositol phospholipase C, beta: 111060497, Plc21C; phosphatidylinositol phospholipase C, epsilon: 111050143.
- Inositol 1-phosphate => myo-Inositol. Inositol 1-phosphate + H2O <=> myo-Inositol + Orthophosphate (R01185, EC 3.1.3.25). Catalysed by myo-inositol-1(or 4)-monophosphatase: 111062998, 111054901, 111057635.
- 3-Oxopropanoate => Acetyl-CoA. 3-Oxopropanoate + CoA + NAD+ <=> Acetyl-CoA + CO2 + NADH + H+ (R00705, EC 1.2.1.18, 1.2.1.27). Catalysed by malonate-semialdehyde dehydrogenase (acetylating) / methylmalonate-semialdehyde dehydrogenase: 111058571.
- 3-Oxopropanoate => Acetyl-CoA. 3-Oxopropanoate + CoA + NADP+ <=> Acetyl-CoA + CO2 + NADPH + H+ (R00706, EC 1.2.1.18). Catalysed by malonate-semialdehyde dehydrogenase (acetylating) / methylmalonate-semialdehyde dehydrogenase: 111058571.
- Glycerone phosphate => D-Glyceraldehyde 3-phosphate. D-Glyceraldehyde 3-phosphate <=> Glycerone phosphate (R01015, EC 5.3.1.1). Catalysed by triosephosphate isomerase (TIM): Tpi (111059767).
- myo-Inositol => D-Glucuronate. myo-Inositol + Oxygen <=> D-Glucuronate + H2O (R01184, EC 1.13.99.1). Catalysed by inositol oxygenase: 111046037.
- myo-Inositol => 1-Phosphatidyl-D-myo-inositol. CDP-diacylglycerol + myo-Inositol <=> CMP + 1-Phosphatidyl-D-myo-inositol (R01802, EC 2.7.8.11). Catalysed by CDP-diacylglycerol--inositol 3-phosphatidyltransferase: Pis (111061424).
- 1-Phosphatidyl-D-myo-inositol => 1-Phosphatidyl-1D-myo-inositol 3-phosphate. ATP + 1-Phosphatidyl-D-myo-inositol <=> ADP + 1-Phosphatidyl-1D-myo-inositol 3-phosphate (R03362, EC 2.7.1.137, 2.7.1.154). Catalysed by phosphatidylinositol 3-kinase: 111045363, 111059026; phosphatidylinositol-4-phosphate 3-kinase: Pi3K68D (111061019).
- 1-Phosphatidyl-1D-myo-inositol 3-phosphate => 1-Phosphatidyl-D-myo-inositol. 1-Phosphatidyl-1D-myo-inositol 3-phosphate + H2O <=> 1-Phosphatidyl-D-myo-inositol + Orthophosphate (R03363, EC 3.1.3.67). Catalysed by phosphatidylinositol-3,4,5-trisphosphate 3-phosphatase and dual-specificity protein phosphatase PTEN: Pten (111047065).
- Phosphatidylinositol-3,4,5-trisphosphate => 1-Phosphatidyl-D-myo-inositol 4,5-bisphosphate. Phosphatidylinositol-3,4,5-trisphosphate + H2O <=> 1-Phosphatidyl-D-myo-inositol 4,5-bisphosphate + Orthophosphate (R04513, EC 3.1.3.67). Catalysed by phosphatidylinositol-3,4,5-trisphosphate 3-phosphatase and dual-specificity protein phosphatase PTEN: Pten.
- 1-Phosphatidyl-D-myo-inositol 4,5-bisphosphate => 1-Phosphatidyl-1D-myo-inositol 4-phosphate. 1-Phosphatidyl-D-myo-inositol 4,5-bisphosphate + H2O <=> 1-Phosphatidyl-1D-myo-inositol 4-phosphate + Orthophosphate (R04404, EC 3.1.3.36). Catalysed by inositol polyphosphate 5-phosphatase INPP5B/F: Ocrl (111045780); inositol polyphosphate 5-phosphatase INPP5E: INPP5E (111058351); synaptojanin: 111050393, Synj (111051609), 111052336, 111059673.
- 1-Phosphatidyl-1D-myo-inositol 4-phosphate => 1-Phosphatidyl-1D-myo-inositol 3,4-bisphosphate. ATP + 1-Phosphatidyl-1D-myo-inositol 4-phosphate <=> ADP + 1-Phosphatidyl-1D-myo-inositol 3,4-bisphosphate (R05795, EC 2.7.1.154). Catalysed by phosphatidylinositol-4-phosphate 3-kinase: Pi3K68D.
- 1-Phosphatidyl-1D-myo-inositol 3-phosphate => 1-Phosphatidyl-1D-myo-inositol 3,5-bisphosphate. ATP + 1-Phosphatidyl-1D-myo-inositol 3-phosphate <=> ADP + 1-Phosphatidyl-1D-myo-inositol 3,5-bisphosphate (R05802, EC 2.7.1.150). Catalysed by 1-phosphatidylinositol-3-phosphate 5-kinase: fab1 (111044261).
- 1-Phosphatidyl-1D-myo-inositol 3,5-bisphosphate => 1-Phosphatidyl-1D-myo-inositol 5-phosphate. 1-Phosphatidyl-1D-myo-inositol 3,5-bisphosphate + H2O <=> 1-Phosphatidyl-1D-myo-inositol 5-phosphate + Orthophosphate (R10928, EC 3.1.3.95). Catalysed by myotubularin-related protein 1/2: mtm (111055742); myotubularin-related protein 3/4: 111052095; myotubularin-related protein 6/7/8: Mtmr6 (111047975); myotubularin-related protein 14: EDTP (111054321).
- 1-Phosphatidyl-1D-myo-inositol 5-phosphate => 1-Phosphatidyl-D-myo-inositol 4,5-bisphosphate. ATP + 1-Phosphatidyl-1D-myo-inositol 5-phosphate <=> ADP + 1-Phosphatidyl-D-myo-inositol 4,5-bisphosphate (R05803, EC 2.7.1.149). Catalysed by 1-phosphatidylinositol-5-phosphate 4-kinase: 120351448, 111044613.
- 1-Phosphatidyl-D-myo-inositol 4,5-bisphosphate => Phosphatidylinositol-3,4,5-trisphosphate. ATP + 1-Phosphatidyl-D-myo-inositol 4,5-bisphosphate <=> ADP + Phosphatidylinositol-3,4,5-trisphosphate (R04545, EC 2.7.1.153). Catalysed by phosphatidylinositol-4,5-bisphosphate 3-kinase catalytic subunit alpha/beta/delta: Pi3K92E (111054338).
- Phosphatidylinositol-3,4,5-trisphosphate => 1-Phosphatidyl-1D-myo-inositol 3,4-bisphosphate. Phosphatidylinositol-3,4,5-trisphosphate + H2O <=> 1-Phosphatidyl-1D-myo-inositol 3,4-bisphosphate + Orthophosphate (R09827, EC 3.1.3.36). Catalysed by inositol polyphosphate 5-phosphatase INPP5B/F: Ocrl; inositol polyphosphate 5-phosphatase INPP5E: INPP5E; synaptojanin: 111050393, Synj, 111052336, 111059673.
- 1-Phosphatidyl-1D-myo-inositol 3,5-bisphosphate => 1-Phosphatidyl-1D-myo-inositol 3-phosphate. 1-Phosphatidyl-1D-myo-inositol 3,5-bisphosphate + H2O <=> 1-Phosphatidyl-1D-myo-inositol 3-phosphate + Orthophosphate (R12124, EC 3.1.3.-). Catalysed by phosphatidylinositol 3,5-bisphosphate 5-phosphatase: FIG4 (111057159).
- 1-Phosphatidyl-1D-myo-inositol 4-phosphate => 1-Phosphatidyl-D-myo-inositol. 1-Phosphatidyl-1D-myo-inositol 4-phosphate + H2O <=> 1-Phosphatidyl-D-myo-inositol + Orthophosphate (R11680, EC 3.1.3.-). Catalysed by phosphatidylinositol 4-phosphatase: 120356067, Sac1 (111059094); phosphatidylinositol 4-phosphatase: 111050257.
- D-myo-Inositol 1,4,5-trisphosphate => 1D-myo-Inositol 1,4-bisphosphate. D-myo-Inositol 1,4,5-trisphosphate + H2O <=> 1D-myo-Inositol 1,4-bisphosphate + Orthophosphate (R03394, EC 3.1.3.56). Catalysed by inositol polyphosphate 5-phosphatase INPP5A: 5PtaseI; inositol polyphosphate 5-phosphatase INPP5J/K: 111044469.
- 1D-myo-Inositol 1,4-bisphosphate => myo-Inositol 4-phosphate. 1D-myo-Inositol 1,4-bisphosphate + H2O <=> myo-Inositol 4-phosphate + Orthophosphate (R03393, EC 3.1.3.57). Catalysed by inositol polyphosphate 1-phosphatase: Ipp.
- myo-Inositol 4-phosphate => myo-Inositol. myo-Inositol 4-phosphate + H2O <=> myo-Inositol + Orthophosphate (R01186, EC 3.1.3.25). Catalysed by myo-inositol-1(or 4)-monophosphatase: 111062998, 111054901, 111057635.
- D-myo-Inositol 1,4,5-trisphosphate => 1D-myo-Inositol 1,4,5,6-tetrakisphosphate. ATP + D-myo-Inositol 1,4,5-trisphosphate <=> ADP + 1D-myo-Inositol 1,4,5,6-tetrakisphosphate (R05800, EC 2.7.1.151). Catalysed by inositol-polyphosphate multikinase: Ipk2.
- 1D-myo-Inositol 1,4,5,6-tetrakisphosphate => 1D-myo-Inositol 1,3,4,5,6-pentakisphosphate. ATP + 1D-myo-Inositol 1,4,5,6-tetrakisphosphate <=> ADP + 1D-myo-Inositol 1,3,4,5,6-pentakisphosphate (R05801, EC 2.7.1.151). Catalysed by inositol-polyphosphate multikinase: Ipk2.
- 1D-myo-Inositol 1,3,4,5-tetrakisphosphate => D-myo-Inositol 1,4,5-trisphosphate. 1D-myo-Inositol 1,3,4,5-tetrakisphosphate + H2O <=> D-myo-Inositol 1,4,5-trisphosphate + Orthophosphate (R03434, EC 3.1.3.62). Catalysed by multiple inositol-polyphosphate phosphatase / 2,3-bisphosphoglycerate 3-phosphatase: 111063101, 111051619, 111064176, 111052563, 111044094.
- 1D-myo-Inositol 1,3,4-trisphosphate => 1D-myo-Inositol 1,3,4,5-tetrakisphosphate. ATP + 1D-myo-Inositol 1,3,4-trisphosphate <=> ADP + 1D-myo-Inositol 1,3,4,5-tetrakisphosphate (R03428, EC 2.7.1.159). Catalysed by inositol-1,3,4-trisphosphate 5/6-kinase / inositol-tetrakisphosphate 1-kinase: 111054941.
- 1D-myo-Inositol 3,4,5,6-tetrakisphosphate <=> 1D-myo-Inositol 1,3,4,5,6-pentakisphosphate. ATP + 1D-myo-Inositol 3,4,5,6-tetrakisphosphate <=> ADP + 1D-myo-Inositol 1,3,4,5,6-pentakisphosphate (R03479, EC 2.7.1.134). Catalysed by inositol-1,3,4-trisphosphate 5/6-kinase / inositol-tetrakisphosphate 1-kinase: 111054941.
- D-Glucose 6-phosphate <=> 1D-myo-Inositol 3-phosphate (R07324, EC 5.5.1.4). Catalysed by myo-inositol-1-phosphate synthase: Inos (111052002).

[Compounds on the reference map, across all species]
Acetyl-CoA; D-Glucose 6-phosphate; Glycerone phosphate; D-Glyceraldehyde 3-phosphate; myo-Inositol; D-Glucuronate; 3-Oxopropanoate; D-Tagaturonate; 1,2-Diacyl-sn-glycerol; 2,4,6/3,5-Pentahydroxycyclohexanone; Inositol 1-phosphate; 1-Phosphatidyl-D-myo-inositol; Phytic acid; 1D-myo-Inositol 1,4-bisphosphate; 1D-myo-Inositol 1,3,4-trisphosphate; D-myo-Inositol 1,4,5-trisphosphate; 1D-myo-Inositol 1,3,4,5-tetrakisphosphate; 1-Phosphatidyl-1D-myo-inositol 4-phosphate; 1D-myo-Inositol 1,3,4,5,6-pentakisphosphate; myo-Inositol 4-phosphate; D-Bornesitol; L-Bornesitol; 1D-myo-Inositol 3-phosphate; D-myo-Inositol 1,3-bisphosphate; D-myo-Inositol 3,4-bisphosphate; 3D-3,5/4-Trihydroxycyclohexane-1,2-dione; 1D-myo-Inositol 1,3,4,6-tetrakisphosphate; 1D-myo-Inositol 3,4,5,6-tetrakisphosphate; 1-Phosphatidyl-1D-myo-inositol 3-phosphate; D-myo-Inositol 1,2,4,5,6-pentakisphosphate; Inositol 1,2,3,5,6-pentakisphosphate; 1-Phosphatidyl-D-myo-inositol 4,5-bisphosphate; Phosphatidylinositol-3,4,5-trisphosphate; scyllo-Inositol; 2-Deoxy-5-keto-D-gluconic acid; 2-Deoxy-5-keto-D-gluconic acid 6-phosphate; 1-Phosphatidyl-1D-myo-inositol 3,4-bisphosphate; 1D-myo-Inositol 1,4,5,6-tetrakisphosphate; 1-Phosphatidyl-1D-myo-inositol 3,5-bisphosphate; 1-Phosphatidyl-1D-myo-inositol 5-phosphate; 5-Deoxy-D-glucuronate; CDP-1L-myo-inositol; Bis(1L-myo-inositol)-3,1'-phosphate 1-phosphate; 1D-chiro-Inositol; 1-Keto-D-chiro-inositol; 3-Dehydro-scyllo-inosose; 5-Dehydro-L-gluconate

[Modules complete in this genome]
- Inositol phosphate metabolism, PI=> PIP2 => Ins(1,4,5)P3 => Ins(1,3,4,5)P4 (M00130)
- Inositol phosphate metabolism, Ins(1,3,4)P3 => phytate (M00132)

[Related pathways]
- Glycolysis / Gluconeogenesis; Citrate cycle (TCA cycle); Pentose and glucuronate interconversions; Glycerophospholipid metabolism
